Organism: Rattus norvegicus (translated from human by orthology)
Evidence: text mining, prediction, high-throughput screens or automatic expansion of pathway diagrams; not curated as such by hand

Text-mined or predicted regulation:
- Transcription factors without a cited paper, each regulates transcription of [this gene product]: A0A8I5ZMQ8, A6IHU9, E2f4, Egr1, Ets1, Hnf4a, Tfap2c [PAZAR, DoRothEA confidence D]; Arid2, Foxp2, Nfkb1 [ReMap, DoRothEA confidence D]; Ebf1, Ep300 [ENCODE-distal]

Target: Sh3bp1
Identifier: D3ZFJ3
Protein name: SH3 domain-binding protein 1